Organism: Tarenaya hassleriana
Source: MapMan bin assignment (PLAZA 5.0)

Genes assigned to this bin (1):
- THA.LOC104811196

MapMan bin: RNA processing > RNA modification > thiolation > CTU1-URM1 pathway > CTU1-CTU2 tRNA thiouridylase complex > component CTU2
Identifier: 16.5.5.1.4.2
Parent bin: RNA processing > RNA modification > thiolation > CTU1-URM1 pathway > CTU1-CTU2 tRNA thiouridylase complex
